Pathway: Base excision repair - Sporomusa termitida
KEGG pathway sted03410
Organism: Sporomusa termitida (Prokaryotes > Bacteria > other Bacillota > Sporomusa)
Genes are placed on KEGG's reference pathway by orthology. The organism may not use every step.
Class: Genetic Information Processing > Replication and repair

Base excision repair (BER) is the predominant DNA damage repair pathway for the processing of small base lesions, derived from oxidation and alkylation damages. BER is normally defined as DNA repair initiated by lesion-specific DNA glycosylases and completed by either of the two sub-pathways: short-patch BER where only one nucleotide is replaced and long-patch BER where 2-13 nucleotides are replaced. Each sub-pathway of BER relies on the formation of protein complexes that assemble at the site of the DNA lesion and facilitate repair in a coordinated fashion. This process of complex formation appears to provide an increase in specificity and efficiency to the BER pathway, thereby facilitating the maintenance of genome integrity by preventing the accumulation of highly toxic repair intermediates.

Genes:
  nth (SPTER_24370): Endonuclease III [K10773; EC 3.2.2.-, 4.2.99.18]
  mutY_1 (SPTER_12740): Adenine DNA glycosylase [K03575; EC 3.2.2.31]
  mutY_2 (SPTER_26990): Adenine DNA glycosylase [K03575; EC 3.2.2.31]
  mutM_1 (SPTER_13240): Formamidopyrimidine-DNA glycosylase [K10563; EC 3.2.2.23, 4.2.99.18]
  mutM_2 (SPTER_23520): Formamidopyrimidine-DNA glycosylase [K10563; EC 3.2.2.23, 4.2.99.18]
  mug (SPTER_46540): G/U mismatch-specific DNA glycosylase [K03649; EC 3.2.2.28]
  SPTER_42990: uracil-DNA glycosylase, family 4 [K21929; EC 3.2.2.27]
  exoA (SPTER_37800): Exodeoxyribonuclease [K01142; EC 3.1.11.2]
  nfo (SPTER_24130): endonuclease 4 [K01151; EC 3.1.21.2]
  polA (SPTER_23530): DNA polymerase I [K02335; EC 2.7.7.7]
  SPTER_21850: recJ: single-stranded-DNA-specific exonuclease RecJ [K07462; EC 3.1.-.-]
  ligA (SPTER_27830): DNA ligase [K01972; EC 6.5.1.2]
